A KEGG organism pathway
Organism: Paralichthys olivaceus (Japanese flounder) (Eukaryotes > Animals > Fishes > other Teleostei)
Projected from a reference pathway through KEGG orthologs, so not all of it need apply to this organism.

Reaction sequence 1:
1. Pyruvate + Thiamin diphosphate => 2-(alpha-Hydroxyethyl)thiamine diphosphate. Pyruvate + Thiamin diphosphate <=> 2-(alpha-Hydroxyethyl)thiamine diphosphate + CO2 (R00014, EC 1.2.4.1). Catalysed by pyruvate dehydrogenase E1 component subunit alpha: pdha1a (109628595), pdha1b (109642377); pyruvate dehydrogenase E1 component subunit beta: pdhb (109635406).
2. 2-(alpha-Hydroxyethyl)thiamine diphosphate + Enzyme N6-(lipoyl)lysine <=> [Dihydrolipoyllysine-residue acetyltransferase] S-acetyldihydrolipoyllysine + Thiamin diphosphate (R03270, EC 1.2.4.1). Catalysed by pyruvate dehydrogenase E1 component subunit alpha: pdha1a, pdha1b; pyruvate dehydrogenase E1 component subunit beta: pdhb.
3. [Dihydrolipoyllysine-residue acetyltransferase] S-acetyldihydrolipoyllysine => Acetyl-CoA + Enzyme N6-(dihydrolipoyl)lysine. Acetyl-CoA + Enzyme N6-(dihydrolipoyl)lysine <=> CoA + [Dihydrolipoyllysine-residue acetyltransferase] S-acetyldihydrolipoyllysine (R02569, EC 2.3.1.12). Catalysed by pyruvate dehydrogenase E2 component (dihydrolipoyllysine-residue acetyltransferase): dlat (109628829).
- Alternative to steps 1-3: Pyruvate => Acetyl-CoA. Pyruvate + CoA + NAD+ <=> Acetyl-CoA + CO2 + NADH + H+ (R00209, EC 1.2.1.104). Catalysed by pyruvate dehydrogenase E1 component subunit alpha: pdha1a, pdha1b; pyruvate dehydrogenase E1 component subunit beta: pdhb; dihydrolipoyl dehydrogenase: dldh (109624529); pyruvate dehydrogenase E2 component (dihydrolipoyllysine-residue acetyltransferase): dlat.
4. Enzyme N6-(dihydrolipoyl)lysine <=> Enzyme N6-(lipoyl)lysine. Enzyme N6-(dihydrolipoyl)lysine + NAD+ <=> Enzyme N6-(lipoyl)lysine + NADH + H+ (R07618, EC 1.8.1.4). Catalysed by dihydrolipoyl dehydrogenase: dldh.

Reaction sequence 2:
1. Glycine + Lipoylprotein <=> [Protein]-S8-aminomethyldihydrolipoyllysine + CO2 (R03425, EC 1.4.4.2). Catalysed by glycine cleavage system P protein (glycine dehydrogenase): gldc (109637091).
2. [Protein]-S8-aminomethyldihydrolipoyllysine + Tetrahydrofolate <=> Dihydrolipoylprotein + 5,10-Methylenetetrahydrofolate + Ammonia (R04125, EC 2.1.2.10). Catalysed by glycine cleavage system T protein (aminomethyltransferase): amt (109630573).
3. Dihydrolipoylprotein <=> Lipoylprotein. Dihydrolipoylprotein + NAD+ <=> Lipoylprotein + NADH + H+ (R03815, EC 1.8.1.4). Catalysed by dihydrolipoyl dehydrogenase: dldh.
4. From the substrate of step 2: Glycine + Tetrahydrofolate => Ammonia + 5,10-Methylenetetrahydrofolate. Glycine + Tetrahydrofolate + NAD+ <=> 5,10-Methylenetetrahydrofolate + Ammonia + CO2 + NADH + H+ (R01221, EC 1.4.1.27). Catalysed by glycine cleavage system P protein (glycine dehydrogenase): gldc; dihydrolipoyl dehydrogenase: dldh; glycine cleavage system T protein (aminomethyltransferase): amt; glycine cleavage system H protein: 109623972, gcshb (109636736).

Reaction sequence 3:
1. Octanoyl-[acp] => [Glycine cleavage system H]-N6-octanoyl-L-lysine. Octanoyl-[acp] + Glycine cleavage system H <=> [Glycine cleavage system H]-N6-octanoyl-L-lysine + Acyl-carrier protein (R12428, EC 2.3.1.181). Catalysed by lipoyl(octanoyl) transferase 2: lipt2 (109646297).
2. [Glycine cleavage system H]-N6-octanoyl-L-lysine => Dihydrolipoylprotein. [Glycine cleavage system H]-N6-octanoyl-L-lysine + [Fe-S] cluster scaffold protein carrying a [4Fe-4S]2+ cluster + 2 S-Adenosyl-L-methionine + 2 Reduced [2Fe-2S] ferredoxin + 8 H+ <=> Dihydrolipoylprotein + [Fe-S] cluster scaffold protein + 2 Hydrogen sulfide + 4 Fe2+ + 2 L-Methionine + 2 5'-Deoxyadenosine + 2 Oxidized [2Fe-2S] ferredoxin (R12424, EC 2.8.1.8). Catalysed by lipoyl synthase: lias (109637798).
3. Dihydrolipoylprotein => Enzyme N6-(dihydrolipoyl)lysine. Dihydrolipoylprotein + Lipoyl-carrier protein E2 <=> Glycine cleavage system H + Enzyme N6-(dihydrolipoyl)lysine (R12432, EC 2.3.1.204). Catalysed by lipoyltransferase 1: lipt1 (109648180).

Reaction sequence 4:
1. Octanoyl-[acp] => [Lipoyl-carrier protein E2]-N6-octanoyl-L-lysine. Octanoyl-[acp] + Lipoyl-carrier protein E2 <=> [Lipoyl-carrier protein E2]-N6-octanoyl-L-lysine + Acyl-carrier protein (R12427, EC 2.3.1.181). Catalysed by lipoyltransferase 1: lipt1.
2. [Lipoyl-carrier protein E2]-N6-octanoyl-L-lysine => Enzyme N6-(dihydrolipoyl)lysine. [Lipoyl-carrier protein E2]-N6-octanoyl-L-lysine + [Fe-S] cluster scaffold protein carrying a [4Fe-4S]2+ cluster + 2 S-Adenosyl-L-methionine + 2 Reduced [2Fe-2S] ferredoxin + 8 H+ <=> Enzyme N6-(dihydrolipoyl)lysine + [Fe-S] cluster scaffold protein + 2 Hydrogen sulfide + 4 Fe2+ + 2 L-Methionine + 2 5'-Deoxyadenosine + 2 Oxidized [2Fe-2S] ferredoxin (R12423, EC 2.8.1.8). Catalysed by lipoyl synthase: lias.
3. From the substrate of step 1: Octanoyl-[acp] => [Glycine cleavage system H]-N6-octanoyl-L-lysine. Reaction R12428 (lipt2), as in step 1 of reaction sequence 3.
4. [Glycine cleavage system H]-N6-octanoyl-L-lysine => Dihydrolipoylprotein. Reaction R12424 (lias), as in step 2 of reaction sequence 3.

Further reactions:
- Links Enzyme N6-(dihydrolipoyl)lysine + 2-Methylpropanoyl-CoA and [Dihydrolipoyllysine-residue (2-methylpropanoyl)transferase] S-(2-methylpropanoyl)dihydrolipoyllysine. 2-Methylpropanoyl-CoA + Enzyme N6-(dihydrolipoyl)lysine <=> CoA + [Dihydrolipoyllysine-residue (2-methylpropanoyl)transferase] S-(2-methylpropanoyl)dihydrolipoyllysine (R02662, EC 2.3.1.168). Catalysed by 2-oxoisovalerate dehydrogenase E2 component (dihydrolipoyl transacylase): dbt (109647820).
- Links Enzyme N6-(dihydrolipoyl)lysine + (S)-2-Methylbutanoyl-CoA and [Dihydrolipoyllysine-residue (2-methylpropanoyl)transferase] S-(2-methylbutanoyl)dihydrolipoyllysine. (S)-2-Methylbutanoyl-CoA + Enzyme N6-(dihydrolipoyl)lysine <=> CoA + [Dihydrolipoyllysine-residue (2-methylpropanoyl)transferase] S-(2-methylbutanoyl)dihydrolipoyllysine (R03174, EC 2.3.1.168). Catalysed by 2-oxoisovalerate dehydrogenase E2 component (dihydrolipoyl transacylase): dbt.
- Links Enzyme N6-(dihydrolipoyl)lysine + 3-Methylbutanoyl-CoA and [Dihydrolipoyllysine-residue (2-methylpropanoyl)transferase] S-(3-methylbutanoyl)dihydrolipoyllysine. 3-Methylbutanoyl-CoA + Enzyme N6-(dihydrolipoyl)lysine <=> CoA + [Dihydrolipoyllysine-residue (2-methylpropanoyl)transferase] S-(3-methylbutanoyl)dihydrolipoyllysine (R04097, EC 2.3.1.168). Catalysed by 2-oxoisovalerate dehydrogenase E2 component (dihydrolipoyl transacylase): dbt.
- 2-Oxoglutarate + Thiamin diphosphate => 3-Carboxy-1-hydroxypropyl-ThPP. 2-Oxoglutarate + Thiamin diphosphate <=> 3-Carboxy-1-hydroxypropyl-ThPP + CO2 (R00621, EC 1.2.4.2). Catalysed by 2-oxoglutarate dehydrogenase E1 component: ogdhb (109626479), ogdhl (109629889), ogdha (109643671).
- 3-Carboxy-1-hydroxypropyl-ThPP + Enzyme N6-(lipoyl)lysine <=> [Dihydrolipoyllysine-residue succinyltransferase] S-succinyldihydrolipoyllysine + Thiamin diphosphate (R03316, EC 1.2.4.2). Catalysed by 2-oxoglutarate dehydrogenase E1 component: ogdhb, ogdhl, ogdha.
- Links Thiamin diphosphate + 3-Methyl-2-oxobutanoic acid and 2-Methyl-1-hydroxypropyl-ThPP. 3-Methyl-2-oxobutanoic acid + Thiamin diphosphate <=> 2-Methyl-1-hydroxypropyl-ThPP + CO2 (R07599, EC 1.2.4.4). Catalysed by 2-oxoisovalerate dehydrogenase E1 component subunit alpha: bckdha (109630405); 2-oxoisovalerate dehydrogenase E1 component subunit beta: bckdhb (109632021).
- Links 2-Methyl-1-hydroxypropyl-ThPP + Enzyme N6-(lipoyl)lysine and Thiamin diphosphate + [Dihydrolipoyllysine-residue (2-methylpropanoyl)transferase] S-(2-methylpropanoyl)dihydrolipoyllysine. 2-Methyl-1-hydroxypropyl-ThPP + Enzyme N6-(lipoyl)lysine <=> [Dihydrolipoyllysine-residue (2-methylpropanoyl)transferase] S-(2-methylpropanoyl)dihydrolipoyllysine + Thiamin diphosphate (R07600, EC 1.2.4.4). Catalysed by 2-oxoisovalerate dehydrogenase E1 component subunit alpha: bckdha; 2-oxoisovalerate dehydrogenase E1 component subunit beta: bckdhb.
- Links Thiamin diphosphate + 4-Methyl-2-oxopentanoate and 3-Methyl-1-hydroxybutyl-ThPP. 4-Methyl-2-oxopentanoate + Thiamin diphosphate <=> 3-Methyl-1-hydroxybutyl-ThPP + CO2 (R07601, EC 1.2.4.4). Catalysed by 2-oxoisovalerate dehydrogenase E1 component subunit alpha: bckdha; 2-oxoisovalerate dehydrogenase E1 component subunit beta: bckdhb.
- Links 3-Methyl-1-hydroxybutyl-ThPP + Enzyme N6-(lipoyl)lysine and Thiamin diphosphate + [Dihydrolipoyllysine-residue (2-methylpropanoyl)transferase] S-(3-methylbutanoyl)dihydrolipoyllysine. 3-Methyl-1-hydroxybutyl-ThPP + Enzyme N6-(lipoyl)lysine <=> [Dihydrolipoyllysine-residue (2-methylpropanoyl)transferase] S-(3-methylbutanoyl)dihydrolipoyllysine + Thiamin diphosphate (R07602, EC 1.2.4.4). Catalysed by 2-oxoisovalerate dehydrogenase E1 component subunit alpha: bckdha; 2-oxoisovalerate dehydrogenase E1 component subunit beta: bckdhb.
- Links Thiamin diphosphate + (S)-3-Methyl-2-oxopentanoic acid and 2-Methyl-1-hydroxybutyl-ThPP. (S)-3-Methyl-2-oxopentanoic acid + Thiamin diphosphate <=> 2-Methyl-1-hydroxybutyl-ThPP + CO2 (R07603, EC 1.2.4.4). Catalysed by 2-oxoisovalerate dehydrogenase E1 component subunit alpha: bckdha; 2-oxoisovalerate dehydrogenase E1 component subunit beta: bckdhb.
- Links 2-Methyl-1-hydroxybutyl-ThPP + Enzyme N6-(lipoyl)lysine and Thiamin diphosphate + [Dihydrolipoyllysine-residue (2-methylpropanoyl)transferase] S-(2-methylbutanoyl)dihydrolipoyllysine. 2-Methyl-1-hydroxybutyl-ThPP + Enzyme N6-(lipoyl)lysine <=> [Dihydrolipoyllysine-residue (2-methylpropanoyl)transferase] S-(2-methylbutanoyl)dihydrolipoyllysine + Thiamin diphosphate (R07604, EC 1.2.4.4). Catalysed by 2-oxoisovalerate dehydrogenase E1 component subunit alpha: bckdha; 2-oxoisovalerate dehydrogenase E1 component subunit beta: bckdhb.
- Thiamin diphosphate + 2-Oxoadipate => 4-Carboxy-1-hydroxybutyryl-ThPP. 2-Oxoadipate + Thiamin diphosphate <=> 4-Carboxy-1-hydroxybutyryl-ThPP + CO2 (R13166, EC 1.2.4.-). Catalysed by 2-oxoadipate dehydrogenase E1 component: dhtkd1 (109624521).
- 4-Carboxy-1-hydroxybutyryl-ThPP + Enzyme N6-(lipoyl)lysine <=> [Dihydrolipoyllysine-residue succinyltransferase] S-glutaryldihydrolipoyllysine + Thiamin diphosphate (R13167, EC 1.2.4.-). Catalysed by 2-oxoadipate dehydrogenase E1 component: dhtkd1.
- [Dihydrolipoyllysine-residue succinyltransferase] S-glutaryldihydrolipoyllysine => Enzyme N6-(dihydrolipoyl)lysine + Glutaryl-CoA. Glutaryl-CoA + Enzyme N6-(dihydrolipoyl)lysine <=> CoA + [Dihydrolipoyllysine-residue succinyltransferase] S-glutaryldihydrolipoyllysine (R02571, EC 2.3.1.61). Catalysed by 2-oxoglutarate dehydrogenase E2 component (dihydrolipoamide succinyltransferase): dlst (109628217), 109636126.
- [Dihydrolipoyllysine-residue succinyltransferase] S-succinyldihydrolipoyllysine => Succinyl-CoA + Enzyme N6-(dihydrolipoyl)lysine. Succinyl-CoA + Enzyme N6-(dihydrolipoyl)lysine <=> CoA + [Dihydrolipoyllysine-residue succinyltransferase] S-succinyldihydrolipoyllysine (R02570, EC 2.3.1.61). Catalysed by 2-oxoglutarate dehydrogenase E2 component (dihydrolipoamide succinyltransferase): dlst, 109636126.
- Lipoyl-AMP => Enzyme N6-(lipoyl)lysine. Lipoyl-AMP + Lipoyl-carrier protein E2 <=> Enzyme N6-(lipoyl)lysine + AMP (R12450). Catalysed by lipoyltransferase 1: lipt1.

This pathway is Lipoic acid metabolism - Paralichthys olivaceus (Japanese flounder).
KEGG pathway pov00785
Class: Metabolism > Metabolism of cofactors and vitamins

Modules complete in this genome:
- Glycine cleavage system (M00621)
- Pyruvate oxidation, pyruvate => acetyl-CoA (M00307)
- Lipoic acid biosynthesis, eukaryotes, octanoyl-ACP => dihydrolipoyl-H (M00882)
- Lipoic acid biosynthesis, animals and bacteria, octanoyl-ACP => dihydrolipoyl-H => dihydrolipoyl-E2 (M00883)
